Lysine biosynthesis in Solimonas K1W22B-7

Genome GCF_003428335.1 (Gammaproteobacteria); 10 of 12 orthologous groups present.

- MetL1, Aspartate kinase (COG0527; EC 2.7.2.4): D0B54_RS06395 (WP_117290288.1, 406 aa)
  L-aspartate + ATP = 4-phospho-L-aspartate + ADP
- Asd, Aspartate-semialdehyde dehydrogenase (COG0136; EC 1.2.1.11): D0B54_RS12550 (WP_117291659.1, 339 aa), D0B54_RS12560 (WP_117291661.1, 370 aa)
  L-aspartate 4-semialdehyde + phosphate + NADP(+) = 4-phospho-L-aspartate + NADPH + H(+)
- DapA, 4-hydroxy-tetrahydrodipicolinate synthase (COG0329; EC 4.3.3.7): D0B54_RS02535 (WP_162932146.1, 289 aa), D0B54_RS02570 (WP_117288898.1, 292 aa), D0B54_RS05150 (WP_117289827.1, 291 aa)
  L-aspartate 4-semialdehyde + pyruvate = (2S,4S)-4-hydroxy-2,3,4,5-tetrahydrodipicolinate + H2O + H(+)
- DapB, 4-hydroxy-tetrahydrodipicolinate reductase (COG0289; EC 1.17.1.8): D0B54_RS11040 (WP_117291381.1, 269 aa)
  (1) (S)-2,3,4,5-tetrahydrodipicolinate + NAD(+) + H2O = (2S,4S)-4-hydroxy-2,3,4,5-tetrahydrodipicolinate + NADH + H(+). (2) (S)-2,3,4,5-tetrahydrodipicolinate + NADP(+) + H2O = (2S,4S)-4-hydroxy-2,3,4,5-tetrahydrodipicolinate + NADPH + H(+)
- DapD, Tetrahydrodipicolinate N-succinyltransferase (COG2171; EC 2.3.1.117): D0B54_RS09850 (WP_117291161.1, 273 aa)
  (S)-2,3,4,5-tetrahydrodipicolinate + succinyl-CoA + H2O = (S)-2-succinylamino-6-oxoheptanedioate + CoA
- DapF, Diaminopimelate epimerase (COG0253; EC 5.1.1.7): D0B54_RS01295 (WP_117288454.1, 279 aa)
  (2S,6S)-2,6-diaminopimelate = meso-2,6-diaminopimelate
- LysA, Diaminopimelate decarboxylase (COG0019; EC 4.1.1.20): D0B54_RS23265 (WP_117294657.1, 414 aa)
  meso-2,6-diaminopimelate + H(+) = L-lysine + CO2
- ARO8, 2-aminoadipate aminotransferase (COG1167; EC 2.6.1.39): D0B54_RS08025 (WP_117290822.1, 491 aa)
  L-2-aminoadipate + 2-oxoglutarate = 2-oxoadipate + L-glutamate
- LysX, LysW-2-aminoadipate ligase (COG0189; EC 6.3.2.43): D0B54_RS03860 (WP_162932180.1, 292 aa), D0B54_RS14640 (WP_117292031.1, 315 aa), D0B54_RS22075 (WP_117294208.1, 300 aa), D0B54_RS22170 (WP_117294245.1, 490 aa)
  [amino-group carrier protein]-C-terminal-L-glutamate + L-2-aminoadipate + ATP = [amino-group carrier protein]-C-terminal-N-(1,4-dicarboxybutan-1-yl)-L-glutamine + ADP + phosphate + H(+)
- Lys2b, 2-aminoadipate reductase (COG3320; EC 1.2.1.31): D0B54_RS00805 (WP_117288310.1, 660 aa)
  (1) (S)-2-amino-6-oxohexanoate + NADP(+) + H2O = L-2-aminoadipate + NADPH + 2 H(+). (2) (S)-2-amino-6-oxohexanoate + NAD(+) + H2O = L-2-aminoadipate + NADH + 2 H(+)
Not found in this genome: AbgB (COG1473), Saccharopine reductase (COG1748)
